Organism: Homo sapiens
Evidence: text mining, prediction, high-throughput screens or automatic expansion of pathway diagrams; not curated as such by hand

Text-mined or predicted regulation:
Transcription factors without a cited paper, each regulates transcription of [this gene product]: CEBPA, CTCF, EGR1, FOXA1, GATA2, GATA3, HNF4A, SOX2, STAT1, TP53, ZNF263 [PAZAR, DoRothEA confidence D]

Target: LINC00588
Identifier: Q9Y4M8
Protein name: Putative uncharacterized protein encoded by LINC00588